Organism: Bos taurus
Category: Metabolite Pathway / Physiological
Propagated by homology from PW128549

## Summary
The mechanism of adrenoreceptors. Adrenaline or noradrenaline are receptor ligands to either α1, α2 or β-adrenoreceptors. The β receptor couples to Gs and increases intracellular cAMP activity, resulting in e.g. heart muscle contraction, smooth muscle relaxation and glycogenolysis. There are two main groups of adrenoreceptors, α and β, with 9 subtypes in total. Smooth muscle behavior is variable depending on anatomical location. One important note is the differential effects of increased cAMP in smooth muscle compared to cardiac muscle. Increased cAMP will promote relaxation in smooth muscle, while promoting increased contractility and pulse rate in cardiac muscle. The Gs alpha subunit (Gαs, Gsα) is a subunit of the heterotrimeric G protein Gs that stimulates the cAMP-dependent pathway by activating adenylyl cyclase. Gsα is a GTPase that functions as a cellular signaling protein. Gsα is the founding member of one of the four families of heterotrimeric G proteins, defined by the alpha subunits they contain: the Gαs family, Gαi/Gαo family, Gαq family, and Gα12/Gα13 family. The general function of Gs is to activate intracellular signaling pathways in response to activation of cell surface G protein-coupled receptors (GPCRs). GPCRs function as part of a three-component system of receptor-transducer-effector. The transducer in this system is a heterotrimeric G protein, composed of three subunits: a Gα protein such as Gsα, and a complex of two tightly linked proteins called Gβ and Gγ in a Gβγ complex. When not stimulated by a receptor, Gα is bound to GDP and to Gβγ to form the inactive G protein trimer. When the receptor binds an activating ligand outside the cell (such as a hormone or neurotransmitter), the activated receptor acts as a guanine nucleotide exchange factor to promote GDP release from and GTP binding to Gα, which drives dissociation of GTP-bound Gα from Gβγ. In particular, GTP-bound, activated Gsα binds to adenylyl cyclase to produce the second messenger cAMP, which in turn activates the cAMP-dependent protein kinase (also called Protein Kinase A or PKA). Cellular effects of Gsα acting through PKA are described here. Although each GTP-bound Gsα can activate only one adenylyl cyclase enzyme, amplification of the signal occurs because one receptor can activate multiple copies of Gs while that receptor remains bound to its activating agonist, and each Gsα-bound adenylyl cyclase enzyme can generate substantial cAMP to activate many copies of PKA.

## Proteins
Myosin light chain kinase, smooth muscle (MYLK, Q28824); Myosin light chain 3 (MYL3, P85100); Inositol 1,4,5-trisphosphate receptor type 1 (ITPR1, Q7M2U0); Voltage-dependent L-type calcium channel subunit beta-1 (CACNB1, Q9MZL6); Calmodulin (CALM, Q2KJE6); Guanine nucleotide-binding protein G(I)/G(S)/G(T) subunit beta-1 (GNB1, Q3MHF1); Guanine nucleotide-binding protein G(I)/G(S)/G(O) subunit gamma-12 (GNG12, A5PJE1)

## Compounds and other labels in the diagram
Calcium; diacylglycerol; Epinephrine; Guanosine diphosphate; Guanosine triphosphate; Guanosine triphosphate adenosine; Inhibition; Inositol 1,4,5-trisphosphate; Magnesium; Manganese; Norepinephrine; Phosphate; Phosphatidylinositol 4,5-bisphosphate; Potassium; Protein; Triphosphate

## References
PMID 29126136, PMID 15272499, PMID 3113327, PMID 7579038, PMID 19826234

Pathway: Gs Adrenergic Smooth Muscle Relaxation (SMP0126937, PW128552)